NDRG1: predicted functional interactions
Reactome functional interaction network. Organism: Homo sapiens.

NDRG1 has a predicted functional interaction (classifier score) with ANXA5 (0.88), NAMPT (0.91), YWHAG (0.88).